Target: Il17c
Organism: Mus musculus (translated from human by orthology)
Evidence: text mining, prediction, high-throughput screens or automatic expansion of pathway diagrams; not curated as such by hand
Identifier: A0A0R4J0P4

Text-mined or predicted regulation:
1. Transcription factors without a cited paper, each regulates transcription of Il17c: Egr1, Tfap2c [PAZAR, DoRothEA confidence D]; Tcf12 [ENCODE-proximal]